A KEGG organism pathway
Organism: Spiroplasma culicicola (Prokaryotes > Bacteria > Mycoplasmatota > Spiroplasma)
The steps and any description are KEGG's general ones. This genome's genes are matched to them by orthology.

Reactions:
* Adenylyl-[sulfur-carrier protein] => Thiocarboxy-[sulfur-carrier protein]. [Enzyme]-S-sulfanylcysteine + Adenylyl-[sulfur-carrier protein] + Reduced acceptor <=> AMP + Thiocarboxy-[sulfur-carrier protein] + [Enzyme]-cysteine + Acceptor (R07461, EC 2.8.1.4). Catalysed by tRNA uracil 4-sulfurtransferase: thiI (SCULI_v1c08800).
* Thiamin monophosphate => Thiamine. Thiamin monophosphate + H2O <=> Thiamine + Orthophosphate (R02135, EC 3.1.3.100). Catalysed by ribosome biogenesis GTPase / thiamine phosphate phosphatase: engC (SCULI_v1c08530).
* Thiamine => Thiamin diphosphate. ATP + Thiamine <=> AMP + Thiamin diphosphate (R00619, EC 2.7.6.2). Catalysed by thiamine pyrophosphokinase: thiN (SCULI_v1c08510).
* Thiamin diphosphate => Thiamin monophosphate. Thiamin diphosphate + H2O <=> Thiamin monophosphate + Orthophosphate (R00615, EC 3.6.1.-). Catalysed by ribosome biogenesis GTPase / thiamine phosphate phosphatase: engC.
* Thiamin diphosphate => Thiamin triphosphate. Thiamin diphosphate + ADP <=> Thiamin triphosphate + AMP (R11319, EC 2.7.4.3). Catalysed by adenylate kinase: adk (SCULI_v1c09480).
* D-Glyceraldehyde 3-phosphate + Pyruvate => 1-Deoxy-D-xylulose 5-phosphate. Pyruvate + D-Glyceraldehyde 3-phosphate <=> 1-Deoxy-D-xylulose 5-phosphate + CO2 (R05636, EC 2.2.1.7). Catalysed by 1-deoxy-D-xylulose-5-phosphate synthase: dxs (SCULI_v1c05700).

Name of this pathway: Thiamine metabolism - Spiroplasma culicicola
KEGG pathway scq00730
Class: Metabolism > Metabolism of cofactors and vitamins
